Fatty acid biosynthesis - Desulfuromonas sp. DDH964
KEGG pathway deu00061
Organism: Desulfuromonas sp. DDH964 (Prokaryotes > Bacteria > Thermodesulfobacteriota > Desulfuromonas)
The steps and any description are KEGG's general ones. This genome's genes are matched to them by orthology.
Class: Metabolism > Lipid metabolism

[Fatty acid biosynthesis, elongation (module M00083, complete in this genome)]
1. Acetyl-[acyl-carrier protein] + Malonyl-[acyl-carrier protein] => Acetoacetyl-[acp]. Acetyl-[acyl-carrier protein] + Malonyl-[acyl-carrier protein] <=> Acetoacetyl-[acp] + CO2 + Acyl-carrier protein (R04355, EC 2.3.1.179, 2.3.1.41). Catalysed by 3-oxoacyl-[acyl-carrier-protein] synthase I: DBW_1758; 3-oxoacyl-[acyl-carrier-protein] synthase II: DBW_1760, DBW_1771, DBW_1772, DBW_1780, DBW_1822.
2. Acetoacetyl-[acp] <=> (3R)-3-Hydroxybutanoyl-[acyl-carrier protein]. (3R)-3-Hydroxybutanoyl-[acyl-carrier protein] + NADP+ <=> Acetoacetyl-[acp] + NADPH + H+ (R04533, EC 1.1.1.100). Catalysed by 3-oxoacyl-[acyl-carrier protein] reductase: DBW_1757, DBW_1820.
3. (3R)-3-Hydroxybutanoyl-[acyl-carrier protein] <=> But-2-enoyl-[acyl-carrier protein]. (3R)-3-Hydroxybutanoyl-[acyl-carrier protein] <=> But-2-enoyl-[acyl-carrier protein] + H2O (R04428, EC 4.2.1.59). Catalysed by 3-hydroxyacyl-[acyl-carrier-protein] dehydratase: DBW_1769, DBW_2339.
4. But-2-enoyl-[acyl-carrier protein] <=> Butyryl-[acp]. Butyryl-[acp] + NAD+ <=> But-2-enoyl-[acyl-carrier protein] + NADH + H+ (R04429, EC 1.3.1.9). Catalysed by enoyl-[acyl-carrier protein] reductase I: DBW_2590. Alternatively: Butyryl-[acp] + NADP+ <=> But-2-enoyl-[acyl-carrier protein] + NADPH + H+ (R04430, EC 1.3.1.10). Catalysed by enoyl-[acyl-carrier protein] reductase I: DBW_2590.
5. Butyryl-[acp] + Malonyl-[acyl-carrier protein] => 3-Oxohexanoyl-[acp]. Butyryl-[acp] + Malonyl-[acyl-carrier protein] <=> 3-Oxohexanoyl-[acp] + CO2 + Acyl-carrier protein (R04952, EC 2.3.1.179, 2.3.1.41). Catalysed by 3-oxoacyl-[acyl-carrier-protein] synthase I: DBW_1758; 3-oxoacyl-[acyl-carrier-protein] synthase II: DBW_1760, DBW_1771, DBW_1772, DBW_1780, DBW_1822.
6. 3-Oxohexanoyl-[acp] <=> (3R)-3-Hydroxyhexanoyl-[acyl-carrier protein]. (3R)-3-Hydroxyhexanoyl-[acyl-carrier protein] + NADP+ <=> 3-Oxohexanoyl-[acp] + NADPH + H+ (R04953, EC 1.1.1.100). Catalysed by 3-oxoacyl-[acyl-carrier protein] reductase: DBW_1757, DBW_1820.
7. (3R)-3-Hydroxyhexanoyl-[acyl-carrier protein] <=> trans-Hex-2-enoyl-[acp]. (3R)-3-Hydroxyhexanoyl-[acyl-carrier protein] <=> trans-Hex-2-enoyl-[acp] + H2O (R04954, EC 4.2.1.59). Catalysed by 3-hydroxyacyl-[acyl-carrier-protein] dehydratase: DBW_1769, DBW_2339.
8. trans-Hex-2-enoyl-[acp] <=> Hexanoyl-[acp]. Hexanoyl-[acp] + NAD+ <=> trans-Hex-2-enoyl-[acp] + NADH + H+ (R04955, EC 1.3.1.9). Catalysed by enoyl-[acyl-carrier protein] reductase I: DBW_2590. Alternatively: Hexanoyl-[acp] + NADP+ <=> trans-Hex-2-enoyl-[acp] + NADPH + H+ (R04956, EC 1.3.1.10). Catalysed by enoyl-[acyl-carrier protein] reductase I: DBW_2590.
9. Hexanoyl-[acp] + Malonyl-[acyl-carrier protein] => 3-Oxooctanoyl-[acp]. Hexanoyl-[acp] + Malonyl-[acyl-carrier protein] <=> 3-Oxooctanoyl-[acp] + CO2 + Acyl-carrier protein (R04957, EC 2.3.1.179, 2.3.1.41). Catalysed by 3-oxoacyl-[acyl-carrier-protein] synthase I: DBW_1758; 3-oxoacyl-[acyl-carrier-protein] synthase II: DBW_1760, DBW_1771, DBW_1772, DBW_1780, DBW_1822.
10. 3-Oxooctanoyl-[acp] <=> (3R)-3-Hydroxyoctanoyl-[acyl-carrier protein]. (3R)-3-Hydroxyoctanoyl-[acyl-carrier protein] + NADP+ <=> 3-Oxooctanoyl-[acp] + NADPH + H+ (R04536, EC 1.1.1.100). Catalysed by 3-oxoacyl-[acyl-carrier protein] reductase: DBW_1757, DBW_1820.
11. (3R)-3-Hydroxyoctanoyl-[acyl-carrier protein] <=> trans-Oct-2-enoyl-[acp]. (3R)-3-Hydroxyoctanoyl-[acyl-carrier protein] <=> trans-Oct-2-enoyl-[acp] + H2O (R04537, EC 4.2.1.59). Catalysed by 3-hydroxyacyl-[acyl-carrier-protein] dehydratase: DBW_1769, DBW_2339.
12. trans-Oct-2-enoyl-[acp] <=> Octanoyl-[acp]. Octanoyl-[acp] + NAD+ <=> trans-Oct-2-enoyl-[acp] + NADH + H+ (R04958, EC 1.3.1.9). Catalysed by enoyl-[acyl-carrier protein] reductase I: DBW_2590. Alternatively: Octanoyl-[acp] + NADP+ <=> trans-Oct-2-enoyl-[acp] + NADPH + H+ (R04959, EC 1.3.1.10). Catalysed by enoyl-[acyl-carrier protein] reductase I: DBW_2590.
13. Octanoyl-[acp] + Malonyl-[acyl-carrier protein] => 3-Oxodecanoyl-[acp]. Octanoyl-[acp] + Malonyl-[acyl-carrier protein] <=> 3-Oxodecanoyl-[acp] + CO2 + Acyl-carrier protein (R04960, EC 2.3.1.179, 2.3.1.41). Catalysed by 3-oxoacyl-[acyl-carrier-protein] synthase I: DBW_1758; 3-oxoacyl-[acyl-carrier-protein] synthase II: DBW_1760, DBW_1771, DBW_1772, DBW_1780, DBW_1822.
14. 3-Oxodecanoyl-[acp] <=> (3R)-3-Hydroxydecanoyl-[acyl-carrier protein]. (3R)-3-Hydroxydecanoyl-[acyl-carrier protein] + NADP+ <=> 3-Oxodecanoyl-[acp] + NADPH (R04534, EC 1.1.1.100). Catalysed by 3-oxoacyl-[acyl-carrier protein] reductase: DBW_1757, DBW_1820.
15. (3R)-3-Hydroxydecanoyl-[acyl-carrier protein] <=> trans-Dec-2-enoyl-[acp]. (3R)-3-Hydroxydecanoyl-[acyl-carrier protein] <=> trans-Dec-2-enoyl-[acp] + H2O (R04535, EC 4.2.1.59). Catalysed by 3-hydroxyacyl-[acyl-carrier-protein] dehydratase: DBW_1769, DBW_2339.
16. trans-Dec-2-enoyl-[acp] <=> Decanoyl-[acp]. Decanoyl-[acp] + NAD+ <=> trans-Dec-2-enoyl-[acp] + NADH + H+ (R04961, EC 1.3.1.9). Catalysed by enoyl-[acyl-carrier protein] reductase I: DBW_2590. Alternatively: Decanoyl-[acp] + NADP+ <=> trans-Dec-2-enoyl-[acp] + NADPH + H+ (R04962, EC 1.3.1.10). Catalysed by enoyl-[acyl-carrier protein] reductase I: DBW_2590.
17. Decanoyl-[acp] + Malonyl-[acyl-carrier protein] => 3-Oxododecanoyl-[acp]. Decanoyl-[acp] + Malonyl-[acyl-carrier protein] <=> 3-Oxododecanoyl-[acp] + CO2 + Acyl-carrier protein (R04963, EC 2.3.1.179, 2.3.1.41). Catalysed by 3-oxoacyl-[acyl-carrier-protein] synthase I: DBW_1758; 3-oxoacyl-[acyl-carrier-protein] synthase II: DBW_1760, DBW_1771, DBW_1772, DBW_1780, DBW_1822.
18. 3-Oxododecanoyl-[acp] <=> (3R)-3-Hydroxydodecanoyl-[acyl-carrier protein]. (3R)-3-Hydroxydodecanoyl-[acyl-carrier protein] + NADP+ <=> 3-Oxododecanoyl-[acp] + NADPH + H+ (R04964, EC 1.1.1.100). Catalysed by 3-oxoacyl-[acyl-carrier protein] reductase: DBW_1757, DBW_1820.
19. (3R)-3-Hydroxydodecanoyl-[acyl-carrier protein] <=> trans-Dodec-2-enoyl-[acp]. (3R)-3-Hydroxydodecanoyl-[acyl-carrier protein] <=> trans-Dodec-2-enoyl-[acp] + H2O (R04965, EC 4.2.1.59). Catalysed by 3-hydroxyacyl-[acyl-carrier-protein] dehydratase: DBW_1769, DBW_2339.
20. trans-Dodec-2-enoyl-[acp] <=> Dodecanoyl-[acyl-carrier protein]. Dodecanoyl-[acyl-carrier protein] + NAD+ <=> trans-Dodec-2-enoyl-[acp] + NADH + H+ (R04724, EC 1.3.1.9). Catalysed by enoyl-[acyl-carrier protein] reductase I: DBW_2590. Alternatively: Dodecanoyl-[acyl-carrier protein] + NADP+ <=> trans-Dodec-2-enoyl-[acp] + NADPH + H+ (R04725, EC 1.3.1.10). Catalysed by enoyl-[acyl-carrier protein] reductase I: DBW_2590.
21. Dodecanoyl-[acyl-carrier protein] + Malonyl-[acyl-carrier protein] => 3-Oxotetradecanoyl-[acp]. Dodecanoyl-[acyl-carrier protein] + Malonyl-[acyl-carrier protein] <=> 3-Oxotetradecanoyl-[acp] + CO2 + Acyl-carrier protein (R04726, EC 2.3.1.179, 2.3.1.41). Catalysed by 3-oxoacyl-[acyl-carrier-protein] synthase I: DBW_1758; 3-oxoacyl-[acyl-carrier-protein] synthase II: DBW_1760, DBW_1771, DBW_1772, DBW_1780, DBW_1822.
22. 3-Oxotetradecanoyl-[acp] <=> (3R)-3-Hydroxytetradecanoyl-[acyl-carrier protein]. (3R)-3-Hydroxytetradecanoyl-[acyl-carrier protein] + NADP+ <=> 3-Oxotetradecanoyl-[acp] + NADPH + H+ (R04566, EC 1.1.1.100). Catalysed by 3-oxoacyl-[acyl-carrier protein] reductase: DBW_1757, DBW_1820.
23. (3R)-3-Hydroxytetradecanoyl-[acyl-carrier protein] <=> trans-Tetradec-2-enoyl-[acp]. (3R)-3-Hydroxytetradecanoyl-[acyl-carrier protein] <=> trans-Tetradec-2-enoyl-[acp] + H2O (R04568, EC 4.2.1.59). Catalysed by 3-hydroxyacyl-[acyl-carrier-protein] dehydratase: DBW_1769, DBW_2339.
24. trans-Tetradec-2-enoyl-[acp] <=> Tetradecanoyl-[acp]. Tetradecanoyl-[acp] + NAD+ <=> trans-Tetradec-2-enoyl-[acp] + NADH + H+ (R04966, EC 1.3.1.9). Catalysed by enoyl-[acyl-carrier protein] reductase I: DBW_2590. Alternatively: Tetradecanoyl-[acp] + NADP+ <=> trans-Tetradec-2-enoyl-[acp] + NADPH + H+ (R04967, EC 1.3.1.10). Catalysed by enoyl-[acyl-carrier protein] reductase I: DBW_2590.
25. Tetradecanoyl-[acp] + Malonyl-[acyl-carrier protein] => 3-Oxohexadecanoyl-[acp]. Tetradecanoyl-[acp] + Malonyl-[acyl-carrier protein] <=> 3-Oxohexadecanoyl-[acp] + CO2 + Acyl-carrier protein (R04968, EC 2.3.1.179, 2.3.1.41). Catalysed by 3-oxoacyl-[acyl-carrier-protein] synthase I: DBW_1758; 3-oxoacyl-[acyl-carrier-protein] synthase II: DBW_1760, DBW_1771, DBW_1772, DBW_1780, DBW_1822.
26. 3-Oxohexadecanoyl-[acp] <=> (3R)-3-Hydroxypalmitoyl-[acyl-carrier protein]. (3R)-3-Hydroxypalmitoyl-[acyl-carrier protein] + NADP+ <=> 3-Oxohexadecanoyl-[acp] + NADPH + H+ (R04543, EC 1.1.1.100). Catalysed by 3-oxoacyl-[acyl-carrier protein] reductase: DBW_1757, DBW_1820.
27. (3R)-3-Hydroxypalmitoyl-[acyl-carrier protein] <=> trans-Hexadec-2-enoyl-[acp]. (3R)-3-Hydroxypalmitoyl-[acyl-carrier protein] <=> trans-Hexadec-2-enoyl-[acp] + H2O (R04544, EC 4.2.1.59). Catalysed by 3-hydroxyacyl-[acyl-carrier-protein] dehydratase: DBW_1769, DBW_2339.
28. trans-Hexadec-2-enoyl-[acp] <=> Hexadecanoyl-[acp]. Hexadecanoyl-[acp] + NAD+ <=> trans-Hexadec-2-enoyl-[acp] + NADH + H+ (R04969, EC 1.3.1.9). Catalysed by enoyl-[acyl-carrier protein] reductase I: DBW_2590. Alternatively: Hexadecanoyl-[acp] + NADP+ <=> trans-Hexadec-2-enoyl-[acp] + NADPH + H+ (R04970, EC 1.3.1.10). Catalysed by enoyl-[acyl-carrier protein] reductase I: DBW_2590.

[Fatty acid biosynthesis, initiation (module M00082, complete in this genome)]
1. Acetyl-CoA <=> Malonyl-CoA. ATP + Acetyl-CoA + HCO3- <=> ADP + Orthophosphate + Malonyl-CoA (R00742, EC 6.4.1.2). Catalysed by acetyl-CoA carboxylase, biotin carboxylase subunit: DBW_1467; acetyl-CoA carboxylase carboxyl transferase subunit alpha: DBW_1531; acetyl-CoA carboxylase carboxyl transferase subunit beta: DBW_1209; acetyl-CoA carboxylase biotin carboxyl carrier protein: DBW_1466.
2. Malonyl-CoA => Malonyl-[acyl-carrier protein]. Malonyl-CoA + Acyl-carrier protein <=> CoA + Malonyl-[acyl-carrier protein] (R01626, EC 2.3.1.39). Catalysed by [acyl-carrier-protein] S-malonyltransferase: DBW_1819.
3. From the substrate of step 1: Acetyl-CoA => Acetyl-[acyl-carrier protein]. Reaction R01624. No gene is listed for this step.
4. Acetyl-[acyl-carrier protein] + Malonyl-[acyl-carrier protein] => Acetoacetyl-[acp]. Reaction R04355 (DBW_1758, DBW_1760, DBW_1771, DBW_1772, DBW_1780, DBW_1822), as in step 1 of module M00083.
  Alternative to steps 3-4: Acetyl-CoA + Malonyl-[acyl-carrier protein] => Acetoacetyl-[acp]. Acetyl-CoA + Malonyl-[acyl-carrier protein] <=> Acetoacetyl-[acp] + CoA + CO2 (R10707, EC 2.3.1.180). Catalysed by 3-oxoacyl-[acyl-carrier-protein] synthase III: DBW_1787, DBW_1818, DBW_2731.

[Further reactions]
  Hexadecanoic acid => Palmitoyl-CoA. ATP + Hexadecanoic acid + CoA <=> AMP + Palmitoyl-CoA + Diphosphate (R01280, EC 6.2.1.3). Catalysed by long-chain-fatty-acid---CoA ligase: DBW_0034, DBW_0441, DBW_0936, DBW_1838.
  Acyl-[acyl-carrier protein] + Malonyl-[acyl-carrier protein] => 3-Oxoacyl-[acyl-carrier protein]. Acyl-[acyl-carrier protein] + Malonyl-[acyl-carrier protein] <=> 3-Oxoacyl-[acyl-carrier protein] + CO2 + Acyl-carrier protein (R02768, EC 2.3.1.179, 2.3.1.41). Catalysed by 3-oxoacyl-[acyl-carrier-protein] synthase I: DBW_1758; 3-oxoacyl-[acyl-carrier-protein] synthase II: DBW_1760, DBW_1771, DBW_1772, DBW_1780, DBW_1822.
  3-Oxoacyl-[acyl-carrier protein] <=> (3R)-3-Hydroxyacyl-[acyl-carrier protein]. (3R)-3-Hydroxyacyl-[acyl-carrier protein] + NADP+ <=> 3-Oxoacyl-[acyl-carrier protein] + NADPH + H+ (R02767, EC 1.1.1.100). Catalysed by 3-oxoacyl-[acyl-carrier protein] reductase: DBW_1757, DBW_1820.
  (3R)-3-Hydroxyacyl-[acyl-carrier protein] <=> trans-2,3-Dehydroacyl-[acyl-carrier protein]. (3R)-3-Hydroxyacyl-[acyl-carrier protein] <=> trans-2,3-Dehydroacyl-[acyl-carrier protein] + H2O (R10208, EC 4.2.1.59). Catalysed by 3-hydroxyacyl-[acyl-carrier-protein] dehydratase: DBW_1769, DBW_2339.
  trans-2,3-Dehydroacyl-[acyl-carrier protein] <=> Acyl-[acyl-carrier protein]. Acyl-[acyl-carrier protein] + NAD+ <=> trans-2,3-Dehydroacyl-[acyl-carrier protein] + NADH + H+ (R01403, EC 1.3.1.9). Catalysed by enoyl-[acyl-carrier protein] reductase I: DBW_2590.
  trans-2,3-Dehydroacyl-[acyl-carrier protein] <=> Acyl-[acyl-carrier protein]. Acyl-[acyl-carrier protein] + NADP+ <=> trans-2,3-Dehydroacyl-[acyl-carrier protein] + NADPH + H+ (R01404, EC 1.3.1.10). Catalysed by enoyl-[acyl-carrier protein] reductase I: DBW_2590.
  Hexadecanoyl-[acp] + Malonyl-[acyl-carrier protein] => 3-Oxostearoyl-[acp]. Hexadecanoyl-[acp] + Malonyl-[acyl-carrier protein] <=> 3-Oxostearoyl-[acp] + Acyl-carrier protein + CO2 (R07762, EC 2.3.1.179, 2.3.1.41). Catalysed by 3-oxoacyl-[acyl-carrier-protein] synthase I: DBW_1758; 3-oxoacyl-[acyl-carrier-protein] synthase II: DBW_1760, DBW_1771, DBW_1772, DBW_1780, DBW_1822.
  3-Oxostearoyl-[acp] <=> (3R)-3-Hydroxyoctadecanoyl-[acyl-carrier protein]. 3-Oxostearoyl-[acp] + NADPH + H+ <=> (3R)-3-Hydroxyoctadecanoyl-[acyl-carrier protein] + NADP+ (R07763, EC 1.1.1.100). Catalysed by 3-oxoacyl-[acyl-carrier protein] reductase: DBW_1757, DBW_1820.
  (3R)-3-Hydroxyoctadecanoyl-[acyl-carrier protein] <=> (2E)-Octadecenoyl-[acp]. (3R)-3-Hydroxyoctadecanoyl-[acyl-carrier protein] <=> (2E)-Octadecenoyl-[acp] + H2O (R07764, EC 2.3.1.-, 4.2.1.-). Catalysed by 3-hydroxyacyl-[acyl-carrier-protein] dehydratase: DBW_1769, DBW_2339.
  (2E)-Octadecenoyl-[acp] <=> Octadecanoyl-[acyl-carrier protein]. (2E)-Octadecenoyl-[acp] + NADH + H+ <=> Octadecanoyl-[acyl-carrier protein] + NAD+ (R07765, EC 1.3.1.9). Catalysed by enoyl-[acyl-carrier protein] reductase I: DBW_2590.
  Long-chain fatty acid => Long-chain acyl-CoA. ATP + Long-chain fatty acid + CoA <=> AMP + Diphosphate + Long-chain acyl-CoA (R00390, EC 6.2.1.3). Catalysed by long-chain-fatty-acid---CoA ligase: DBW_0034, DBW_0441, DBW_0936, DBW_1838.

[Modules complete in this genome]
  beta-Oxidation, acyl-CoA synthesis (M00086)
  Fatty acid biosynthesis, initiation (M00082)
  Fatty acid biosynthesis, elongation (M00083)
